Carbapenem biosynthesis - Gloeophyllum trabeum
KEGG pathway gtr00332
Organism: Gloeophyllum trabeum (Eukaryotes > Fungi > Basidiomycetes > Agaricomycetes)
Projected from a reference pathway through KEGG orthologs, so not all of it need apply to this organism.
Class: Metabolism > Biosynthesis of other secondary metabolites

Carbapenems are broad-spectrum beta-lactam antibiotics, which are often considered as the antibiotics of last resort. A naturally occurring carbapenem, thienamycin, was first discovered in Streptomyces cattleya. This diagram shows how a simple carbapenem, carbapenem-3-carboxylate, is synthesized from malonyl-CoA and pyrroline-5-carboxylate. For structurally complex carbapenems, such as thienamycin, olivanic acid, epi-thienamycin and carbapenems of the OA-6129 group, uncertainty remains about the mechanism and timing for the inversion of the C-5 carbapenam bridgehead, the desaturation of the C-2/C-3 bond and the attachment of the C-2 and C-6 side chains.

## Reactions
  L-Glutamate => L-Glutamyl 5-phosphate. ATP + L-Glutamate <=> ADP + L-Glutamyl 5-phosphate (R00239, EC 2.7.2.11). Catalysed by glutamate 5-kinase: GLOTRDRAFT_118281.
  L-Glutamyl 5-phosphate => L-Glutamate 5-semialdehyde. L-Glutamate 5-semialdehyde + Orthophosphate + NADP+ <=> L-Glutamyl 5-phosphate + NADPH + H+ (R03313, EC 1.2.1.41). Catalysed by glutamate-5-semialdehyde dehydrogenase: GLOTRDRAFT_39606.
